Pathway: Carbon fixation in photosynthetic organisms - Verminephrobacter eiseniae
KEGG pathway vei00710
Organism: Verminephrobacter eiseniae (Prokaryotes > Bacteria > Betaproteobacteria > Verminephrobacter)
Genes are placed on KEGG's reference pathway by orthology. The organism may not use every step.
Class: Metabolism > Energy metabolism

CAM (Crassulacean acid metabolism), dark (module M00168, complete in this genome):
(1) Phosphoenolpyruvate + CO2 => Oxaloacetate. Orthophosphate + Oxaloacetate <=> H2O + Phosphoenolpyruvate + CO2 (R00345, EC 4.1.1.31). Catalysed by phosphoenolpyruvate carboxylase: Veis_1041.
(2) Oxaloacetate => (S)-Malate. (S)-Malate + NAD+ <=> Oxaloacetate + NADH + H+ (R00342, EC 1.1.1.37). Catalysed by malate dehydrogenase: Veis_4356.

Reductive pentose phosphate cycle (Calvin cycle) (module M00165, partly present):
(1) CO2 + D-Ribulose 1,5-bisphosphate => 3-Phospho-D-glycerate. Reaction R00024. No gene is listed for this step.
(2) 3-Phospho-D-glycerate => 3-Phospho-D-glyceroyl phosphate. ATP + 3-Phospho-D-glycerate <=> ADP + 3-Phospho-D-glyceroyl phosphate (R01512, EC 2.7.2.3). Catalysed by phosphoglycerate kinase: Veis_4078.
(3) 3-Phospho-D-glyceroyl phosphate => D-Glyceraldehyde 3-phosphate. D-Glyceraldehyde 3-phosphate + Orthophosphate + NAD+ <=> 3-Phospho-D-glyceroyl phosphate + NADH + H+ (R01061, EC 1.2.1.12). Catalysed by glyceraldehyde 3-phosphate dehydrogenase (phosphorylating): Veis_0191.
(4) D-Glyceraldehyde 3-phosphate <=> Glycerone phosphate (R01015, EC 5.3.1.1). Catalysed by triosephosphate isomerase (TIM): Veis_2815.
(5) D-Glyceraldehyde 3-phosphate + Glycerone phosphate => D-Fructose 1,6-bisphosphate. D-Fructose 1,6-bisphosphate <=> Glycerone phosphate + D-Glyceraldehyde 3-phosphate (R01068, EC 4.1.2.13). Catalysed by fructose-bisphosphate aldolase, class II: Veis_4747.
(6) D-Fructose 1,6-bisphosphate => D-Fructose 6-phosphate. D-Fructose 1,6-bisphosphate + H2O <=> D-Fructose 6-phosphate + Orthophosphate (R00762, EC 3.1.3.11). Catalysed by fructose-1,6-bisphosphatase I: Veis_1149.
(7) D-Fructose 6-phosphate + D-Glyceraldehyde 3-phosphate <=> D-Erythrose 4-phosphate + D-Xylulose 5-phosphate (R01067, EC 2.2.1.1). Catalysed by transketolase: Veis_0192, Veis_0900, Veis_0901.
(8) D-Erythrose 4-phosphate + Glycerone phosphate => Sedoheptulose 1,7-bisphosphate. Sedoheptulose 1,7-bisphosphate <=> Glycerone phosphate + D-Erythrose 4-phosphate (R01829, EC 4.1.2.13). Catalysed by fructose-bisphosphate aldolase, class II: Veis_4747.
(9) From the product of step 7: D-Erythrose 4-phosphate + D-Fructose 6-phosphate => Sedoheptulose 7-phosphate + D-Glyceraldehyde 3-phosphate. Sedoheptulose 7-phosphate + D-Glyceraldehyde 3-phosphate <=> D-Erythrose 4-phosphate + D-Fructose 6-phosphate (R08575, EC 2.2.1.2). Catalysed by transaldolase: Veis_1779.
(10) From the product of step 8: Sedoheptulose 1,7-bisphosphate => Sedoheptulose 7-phosphate. Reaction R01845. No gene is listed for this step.
(11) Sedoheptulose 7-phosphate + D-Glyceraldehyde 3-phosphate <=> D-Ribose 5-phosphate + D-Xylulose 5-phosphate (R01641, EC 2.2.1.1). Catalysed by transketolase: Veis_0192, Veis_0900, Veis_0901.
(12) D-Ribose 5-phosphate <=> D-Ribulose 5-phosphate (R01056, EC 5.3.1.6). Catalysed by ribose 5-phosphate isomerase A: Veis_1934; ribose 5-phosphate isomerase B: Veis_2042.
(13) From the product of step 11: D-Xylulose 5-phosphate => D-Ribulose 5-phosphate. D-Ribulose 5-phosphate <=> D-Xylulose 5-phosphate (R01529, EC 5.1.3.1). Catalysed by ribulose-phosphate 3-epimerase: Veis_0587.
(14) D-Ribulose 5-phosphate => D-Ribulose 1,5-bisphosphate. Reaction R01523. No gene is listed for this step.

Further reactions:
* (S)-Malate <=> Pyruvate + CO2. (S)-Malate + NADP+ <=> Pyruvate + CO2 + NADPH + H+ (R00216, EC 1.1.1.40). Catalysed by malate dehydrogenase (oxaloacetate-decarboxylating)(NADP+): Veis_0807, Veis_1646.

Modules complete in this genome:
* CAM (Crassulacean acid metabolism), dark (M00168)
